Pathway: Fluid shear stress and atherosclerosis - Myotis daubentonii (Daubenton's bat)
KEGG pathway mdt05418
Organism: Myotis daubentonii (Daubenton's bat) (Eukaryotes > Animals > Mammals > Chiroptera)
Projected from a reference pathway through KEGG orthologs, so not all of it need apply to this organism.
Class: Human Diseases > Cardiovascular disease

Shear stress represents the frictional force that the flow of blood exerts at the endothelial surface of the vessel wall and plays a central role in vascular biology and contributes to the progress of atherosclerosis. Sustained laminar flow with high shear stress upregulates expressions of endothelial cell (EC) genes and proteins that are protective against atherosclerosis. The key shear stress-induced transcription factors that govern the expression of these genes are Kruppel-like factor 2 (KLF2) and nuclear factor erythroid 2-like 2 (Nrf2). On the other hand, disturbed flow with associated reciprocating, low shear stress generally upregulates the EC genes and proteins that promote oxidative and inflammatory states in the artery wall, resulting in atherogenesis. Important transcriptional events that reflect this condition of ECs in disturbed flow include the activation of activator protein 1 (AP-1) and nuclear factor kappaB (NF-kappaB).

## Interactions and regulation (reference wiring, genes placed by orthology)
- Tetrahydrobiopterin is linked to NOS3 (relation type not given).
- NOS3 activates Nitric oxide.
- Heparan sulfate/Chondroitin sulfate/Hyaluronate binds GPC1/SDC1/SDC4.
- GPC1/SDC1/SDC4 indirectly activates the complex of NOS3 + CAV1 group (CAV1, CAV2, CAV3, 132224935 [CAV2]) + CALM2 group (CALM2, CALML5, CALM3, CALM1, CALML6, CALML4, 132211419 [CALM], 132215294 [CALM], 132231104 [CALM]) + HSP90AA1/HSP90AB1/HSP90B1.
- Calcium cation indirectly activates NOS3.
- KEAP1 dissociates from NFE2L2.
- NFE2L2 induces expression of HMOX1, GSTP1, NQO1, SQSTM1, TXN/TXN2, NOS3, NPPC, ASS1, THBD and PLAT.
- PECAM1 indirectly activates PIK3CB group (PIK3CB, PIK3CA, PIK3CD, PIK3R3, PIK3R1, PIK3R2).
- PIK3CB group indirectly activates AKT2 group (AKT2, AKT3, AKT1, 132234607 [AKT]) and ITGA2B/ITGAV/ITGB3.
- AKT2 group activates NOS3 by phosphorylation.
- ITGA2B/ITGAV/ITGB3 activates SRC.
- SRC activates PTK2 by phosphorylation.
- PTK2 indirectly activates AKT2 group.
- PTK2 activates ARHGEF2.
- ARHGEF2 activates RHOA/132216059 [RHOA]/132240692 [RHOA].
- RHOA/132216059 [RHOA]/132240692 [RHOA] activates ACTG1/ACTB.
- The complex of CDH5 + KDR + CTNNB1 indirectly activates PRKAA2/PRKAA1 and PIK3CB group.
- MAP2K5 activates MAPK7 by phosphorylation.
- MAPK7 activates NFE2L2 by phosphorylation.
- MEF2A/MEF2C induces expression of KLF2.
- KLF2 induces expression of HMOX1, GSTP1, NQO1, SQSTM1, TXN/TXN2, NOS3, NPPC, ASS1, THBD and PLAT.
- KLF2 binds NFKB1/RELA.
- NFKB1/RELA induces expression of MMP2, 132218361 [CCL2], VCAM1, ICAM1, SELE, TNF, IL1A/IL1B, IFNG, PDGFA/PDGFB, EDN1 and VEGFA.
- NFE2L2 indirectly activates DUSP1.
- DUSP1 inhibits MAPK8/MAPK10/MAPK9 and MAPK11 group (MAPK11, MAPK12, MAPK13, MAPK14) by phosphorylation.
- MAPK11 group activates FOS/JUN by phosphorylation.
- FOS/JUN induces expression of MMP2, 132218361 [CCL2], VCAM1, ICAM1, SELE, TNF, IL1A/IL1B, IFNG, PDGFA/PDGFB, EDN1 and VEGFA.
- MAPK8/MAPK10/MAPK9 activates FOS/JUN by phosphorylation.
- The complex of CDH5 + PECAM1 + KDR indirectly activates ITGAV/ITGB3.
- ITGAV/ITGB3 indirectly activates NFKB1/RELA.
- TNFRSF1A indirectly activates MAP3K7 and MAP3K5.
- MAP3K7 activates IKBKG/CHUK/IKBKB by phosphorylation.
- IKBKG/CHUK/IKBKB indirectly activates NFKB1/RELA.
- MAP3K5 activates MAP2K4/MAP2K7 and MAP2K4/MAP2K6 by phosphorylation.
- MAP2K4/MAP2K6 activates MAPK11 group by phosphorylation.
- MAP2K4/MAP2K7 activates MAPK8/MAPK10/MAPK9 by phosphorylation.
- IL1R1/IL1R2 indirectly activates MAP3K7 and MAP3K5.
- TP53 binds SUMO1 group (SUMO1, 132213853 [SUMO], 132226237 [SUMO], 132226628 [SUMO], 132234296 [SUMO]).
- BMP4 activates BMPR2 group (BMPR2, ACVR2A, ACVR2B, ACVR1, BMPR1A, BMPR1B).
- BMPR2 group indirectly activates the complex of CYBA + NCF1 + NCF2 + RAC1 group (RAC1, RAC2, RAC3, 132217017 [RAC1]).
- The complex of CYBA + NCF1 + NCF2 + RAC1 group indirectly activates Superoxide.
- Peroxynitrite indirectly activates PRKCZ.
- PRKCZ inhibits MAPK7 by phosphorylation.
- PRKCZ binds PIAS4.
- The complex of PIAS4 + PRKCZ activates the complex of TP53 + SUMO1 group.
- TP53 indirectly inhibits BCL2.

## Genes
- NQO1 (132217408): NAD(P)H dehydrogenase (quinone) [K00355; EC 1.6.5.2]
- HMOX1 (132227039): heme oxygenase 1 [K00510; EC 1.14.14.18]
- PIK3CB (132215517): phosphatidylinositol 4,5-bisphosphate 3-kinase catalytic subunit beta isoform isoform X1 [K00922; EC 2.7.1.153]
- PIK3CA (132230128): phosphatidylinositol 4,5-bisphosphate 3-kinase catalytic subunit alpha isoform isoform X1 [K00922; EC 2.7.1.153]
- PIK3CD (132231710): phosphatidylinositol 4,5-bisphosphate 3-kinase catalytic subunit delta isoform isoform X1 [K00922; EC 2.7.1.153]
- PLAT (132228606): tissue plasminogen activator [K01343; EC 3.4.21.68]
- MMP2 (132217576): matrix metalloproteinase-2 (gelatinase A) [K01398; EC 3.4.24.24]
- ASS1 (132212486): argininosuccinate synthase [K01940; EC 6.3.4.5]
- CTNNB1 (132215742): catenin beta-1 isoform X1 [K02105]
- BCL2 (132239657): apoptosis regulator Bcl-2 isoform X1 [K02161]
- 132211419: calmodulin [K02183]
- CALM2 (132213391): calmodulin-2 [K02183]
- CALML5 (132215288): calmodulin-like protein 5 [K02183]
- 132215294: calmodulin [K02183]
- CALM3 (132216698): calmodulin-3 [K02183]
- CALM1 (132230575): calmodulin-1 [K02183]
- 132231104: calmodulin [K02183]
- CALML6 (132231779): calmodulin-like protein 6 [K02183]
- CALML4 (132235203): calmodulin-like protein 4 isoform X1 [K02183]
- NFKB1 (132215694): nuclear factor NF-kappa-B p105 subunit isoform X1 [K02580]
- PIK3R3 (132231240): phosphatidylinositol 3-kinase regulatory subunit gamma isoform X1 [K02649]
- PIK3R1 (132233575): phosphatidylinositol 3-kinase regulatory subunit alpha isoform X1 [K02649]
- PIK3R2 (132234815): phosphatidylinositol 3-kinase regulatory subunit beta [K02649]
- TNF (132236583): tumor necrosis factor [K03156]
- TNFRSF1A (132227181): tumor necrosis factor receptor superfamily member 1A [K03158]
- TXN (132212254): thioredoxin [K03671]
- TXN2 (132227023): thioredoxin [K03671]
- THBD (132239294): thrombomodulin [K03907]
- HSP90AA1 (132230007): molecular chaperone HtpG [K04079]
- HSP90AB1 (132237278): molecular chaperone HtpG [K04079]
- PDGFA (132236071): platelet-derived growth factor subunit A [K04359]
- FOS (132231259): protein c-Fos [K04379]
- IL1A (132213109): interleukin-1 alpha [K04383]
- IL1R1 (132212977): LOW QUALITY PROTEIN: interleukin-1 receptor type 1 [K04386]
- IL1R2 (132212979): interleukin-1 receptor type 2 isoform X1 [K04387]
- 132217017: Ras-related C3 botulinum toxin substrate 1 [K04392]
- RAC1 (132236015): ras-related C3 botulinum toxin substrate 1 isoform X1 [K04392]
- MAP3K5 (132236918): mitogen-activated protein kinase kinase kinase 5 isoform X1 [K04426; EC 2.7.11.25]
- MAP3K7 (132237065): mitogen-activated protein kinase kinase kinase 7 isoform X1 [K04427; EC 2.7.11.25]
- MAP2K4 (132217995): dual specificity mitogen-activated protein kinase kinase 4 isoform X1 [K04430; EC 2.7.12.2]
- MAP2K7 (132234663): dual specificity mitogen-activated protein kinase kinase 7 isoform X1 [K04431; EC 2.7.12.2]
- MAP2K6 (132219031): dual specificity mitogen-activated protein kinase kinase 6 isoform X1 [K04433; EC 2.7.12.2]
- MAPK8 (132214715): mitogen-activated protein kinase 8 isoform X1 [K04440; EC 2.7.11.24]
- MAPK10 (132216708): mitogen-activated protein kinase 10 isoform X1 [K04440; EC 2.7.11.24]
- MAPK9 (132234601): mitogen-activated protein kinase 9 isoform X1 [K04440; EC 2.7.11.24]
- MAPK11 (132226843): mitogen-activated protein kinase 11 isoform X1 [K04441; EC 2.7.11.24]
- MAPK12 (132226858): mitogen-activated protein kinase 12 isoform X1 [K04441; EC 2.7.11.24]
- MAPK13 (132237408): mitogen-activated protein kinase 13 [K04441; EC 2.7.11.24]
- MAPK14 (132237411): mitogen-activated protein kinase 14 isoform X1 [K04441; EC 2.7.11.24]
- JUN (132231012): transcription factor Jun [K04448]
- TP53 (132218058): cellular tumor antigen p53 isoform X1 [K04451]
- MEF2C (132233439): myocyte-specific enhancer factor 2C isoform X1 [K04454]
- AKT2 (132216889): RAC-beta serine/threonine-protein kinase [K04456; EC 2.7.11.1]
- AKT3 (132222407): RAC-gamma serine/threonine-protein kinase isoform X1 [K04456; EC 2.7.11.1]
- AKT1 (132228444): LOW QUALITY PROTEIN: RAC-alpha serine/threonine-protein kinase [K04456; EC 2.7.11.1]
- 132234607: RAC serine/threonine-protein kinase [K04456; EC 2.7.11.1]
- MAP2K5 (132235244): dual specificity mitogen-activated protein kinase kinase 5 isoform X1 [K04463; EC 2.7.12.2]
- MAPK7 (132217935): mitogen-activated protein kinase 7 isoform X1 [K04464; EC 2.7.11.24]
- CHUK (132214229): inhibitor of nuclear factor kappa-B kinase subunit alpha isoform X1 [K04467; EC 2.7.11.10]
- RHOA (132215861): transforming protein RhoA [K04513]
- 132216059: Ras homolog gene family, member A [K04513]
- 132240692: Ras homolog gene family, member A [K04513]
- IL1B (132213110): interleukin-1 beta [K04519]
- BMP4 (132234482): bone morphogenetic protein 4 [K04662]
- ACVR2A (132238657): activin receptor type-2A [K04670; EC 2.7.11.30]
- BMPR2 (132238134): bone morphogenetic protein receptor type-2 [K04671; EC 2.7.11.30]
- BMPR1A (132214699): bone morphogenetic protein receptor type-1A [K04673; EC 2.7.11.30]
- ACVR1 (132238618): activin receptor type-1 [K04675; EC 2.7.11.30]
- IFNG (132226175): interferon gamma [K04687]
- RELA (132241412): transcription factor p65 isoform X1 [K04735]
- TRPV4 (132221647): transient receptor potential cation channel subfamily V member 4 [K04973]
- KDR (132218985): vascular endothelial growth factor receptor 2 isoform X1 [K05098; EC 2.7.10.1]
- VEGFA (132237283): vascular endothelial growth factor A, long form [K05448]
- NFE2L2 (132238489): nuclear factor erythroid 2-related factor 2 [K05638]
- ACTG1 (132219202): actin, cytoplasmic 2 [K05692]
- ACTB (132236028): actin, cytoplasmic 1 [K05692]
- SRC (132239597): proto-oncogene tyrosine-protein kinase Src isoform X1 [K05704; EC 2.7.10.2]
- PTK2 (132219787): focal adhesion kinase 1 isoform X1 [K05725; EC 2.7.10.2]
- SDC1 (132213609): syndecan-1 [K06257]
- CAV1 (132242670): caveolin-1 isoform X1 [K06278]
- PECAM1 (132218581): platelet/endothelial cell adhesion molecule [K06471]
- ITGA2B (132218743): integrin alpha-IIb isoform X1 [K06476]
- ITGAV (132238032): integrin alpha-V isoform X1 [K06487]
- ICAM1 (132235070): intercellular adhesion molecule 1 isoform X1 [K06490]
- ITGB3 (132218548): integrin beta-3 [K06493]
- SELE (132221083): selectin, endothelial cell [K06494]
- VCAM1 (132221328): vascular cell adhesion protein 1 isoform X1 [K06527]
- CDH5 (132217512): cadherin-5 [K06533]
- PRKAA2 (132231023): 5'-AMP-activated protein kinase, catalytic alpha subunit [K07198; EC 2.7.11.31]
- PRKAA1 (132233733): 5'-AMP-activated protein kinase, catalytic alpha subunit [K07198; EC 2.7.11.31]
- IKBKB (132228611): inhibitor of nuclear factor kappa-B kinase subunit beta isoform X1 [K07209; EC 2.7.11.10]
- IKBKG (132224109): NF-kappa-B essential modulator isoform X1 [K07210]
- RAC2 (132227006): ras-related C3 botulinum toxin substrate 2 [K07860]
- RAC3 (132219231): ras-related C3 botulinum toxin substrate 3 [K07861]
- CYBA (132217089): cytochrome b-245, alpha polypeptide [K08009]
- NCF2 (132220276): neutrophil cytosol factor 2 [K08010]
- NCF1 (132233172): neutrophil cytosol factor 1 [K08011]
- GPC1 (132238425): glypican 1 [K08107]
- MEF2A (132222855): MADS-box transcription enhancer factor 2A [K09260]
- HSP90B1 (132227095): heat shock protein 90kDa beta [K09487]
- KEAP1 (132235059): kelch-like protein 19 [K10456]
- 132213853: small ubiquitin-related modifier 2-like [K12160]
- 132226237: small ubiquitin-related modifier 1-like [K12160]
- 132226628: small ubiquitin-related modifier 1-like [K12160]
- 132234296: small ubiquitin-related modifier 2-like [K12160]
- SUMO1 (132238136): small ubiquitin-related modifier 1 [K12160]
- NPPC (132238352): natriuretic peptide C [K12336]
- ARHGEF2 (132220715): Rho guanine nucleotide exchange factor 2 [K12791]
- 132224935: caveolin 2 [K12958]
- CAV2 (132242668): caveolin-2 [K12958]
- CAV3 (132215129): caveolin-3 [K12959]
- NOS3 (132242619): nitric oxide synthase 3 isoform X1 [K13242; EC 1.14.13.39]
- BMPR1B (132216060): bone morphogenetic protein receptor type-1B [K13578; EC 2.7.11.30]
- ACVR2B (132215718): activin receptor type-2B [K13596; EC 2.7.11.30]
- SQSTM1 (132234600): sequestosome-1 [K14381]
- 132218361: C-C motif chemokine 2 [K14624]
- PIAS4 (132235190): E3 SUMO-protein ligase PIAS4 isoform X1 [K16065; EC 2.3.2.27]
- SDC4 (132239915): syndecan-4 [K16338]
- EDN1 (132230728): endothelin-1 [K16366]
- PDGFB (132226946): platelet-derived growth factor subunit B isoform X1 [K17386]
- KLF2 (132234875): krueppel-like factor 2 [K17845]
- PRKCZ (132231774): protein kinase C zeta type isoform X1 [K18952; EC 2.7.11.13]
- DUSP1 (132235968): dual specificity protein phosphatase 1 [K21278; EC 3.1.3.16, 3.1.3.48]
- GSTP1 (132241327): glutathione S-transferase P [K23790; EC 2.5.1.18]
